# Sphingolipid metabolism - Opitutus terrae
KEGG pathway ote00600
Organism: Opitutus terrae (Prokaryotes > Bacteria > Verrucomicrobiota > Opitutus)
Derived from the reference map by orthology, which does not show that the pathway is active here.
Class: Metabolism > Lipid metabolism

Reactions:
  Digalactosylceramide => Galactosylceramide. Digalactosylceramide + H2O <=> Galactosylceramide + D-Galactose (R04019, EC 3.2.1.22). Catalysed by alpha-galactosidase: Oter_3220, Oter_2301, Oter_1363.
  Glucosylceramide => N-Acylsphingosine. Glucosylceramide + H2O <=> D-Glucose + N-Acylsphingosine (R01498, EC 3.2.1.45). Catalysed by glucosylceramidase: Oter_1268, Oter_1287.
  Lactosylceramide => Glucosylceramide. Lactosylceramide + H2O <=> Glucosylceramide + D-Galactose (R03355, EC 3.2.1.23). Catalysed by beta-galactosidase: Oter_3614, Oter_3378, Oter_0992, Oter_1355, Oter_2929, Oter_2051.
  Gangliotriaosylceramide-II3 sulfate => Lactosylceramide sulfate. Gangliotriaosylceramide-II3 sulfate + H2O <=> Lactosylceramide sulfate + N-Acetyl-D-galactosamine (R12963, EC 3.2.1.52). Catalysed by hexosaminidase: Oter_1005.
  Globoside => alpha-D-Galactosyl-(1->4)-beta-D-galactosyl-(1->4)-beta-D-glucosyl-(1<->1)-ceramide. alpha-D-Galactosyl-(1->4)-beta-D-galactosyl-(1->4)-beta-D-glucosyl-(1<->1)-ceramide + N-Acetyl-D-galactosamine <=> Globoside + H2O (R04184, EC 3.2.1.52). Catalysed by hexosaminidase: Oter_1005.
  alpha-D-Galactosyl-(1->4)-beta-D-galactosyl-(1->4)-beta-D-glucosyl-(1<->1)-ceramide => Lactosylceramide. alpha-D-Galactosyl-(1->4)-beta-D-galactosyl-(1->4)-beta-D-glucosyl-(1<->1)-ceramide + H2O <=> D-Galactose + Lactosylceramide (R03618, EC 3.2.1.22). Catalysed by alpha-galactosidase: Oter_3220, Oter_2301, Oter_1363.
  N-Acetyl-D-galactosaminyl-(N-acetylneuraminyl)-D-galactosyl-D-glucosylceramide => GM3. N-Acetyl-D-galactosaminyl-(N-acetylneuraminyl)-D-galactosyl-D-glucosylceramide + H2O <=> GM3 + N-Acetyl-D-galactosamine (R04586, EC 3.2.1.52). Catalysed by hexosaminidase: Oter_1005.
  GA2 => Lactosylceramide. GA2 + H2O <=> Lactosylceramide + N-Acetyl-D-galactosamine (R03492, EC 3.2.1.52). Catalysed by hexosaminidase: Oter_1005.
  D-Glucosylsphingosine => Sphingosine. D-Glucosylsphingosine + H2O <=> D-Glucose + Sphingosine (R13178, EC 3.2.1.45). Catalysed by glucosylceramidase: Oter_1268, Oter_1287.
